Aminosugar metabolism in Lactobacillus florum 2F
Subsystem of AGORA2 Lactobacillus florum 2F, a genome-scale metabolic model of Lactobacillus florum 2F, version 2.01. It holds 7 reactions and 6 genes.
Reactions are grouped by the subsystem they have in other AGORA2 strains.

1. Glutamine-Fructose-6-Phosphate Transaminase, EC 2.6.1.16
   D-Fructose 6-phosphate + L-glutamine => D-Glucosamine 6-phosphate + L-glutamate  (cytoplasm)
   Genes: B807_RS03450

2. UDP-N-Acetylglucosamine Diphosphorylase, EC 2.7.7.23
   N-Acetyl-D-glucosamine 1-phosphate + H+ + UTP => Diphosphate + UDP-N-acetyl-alpha-D-glucosamine(2-)  (cytoplasm)
   Genes: B807_RS05650 and B807_RS05650

3. UDP-N-acetylglucosamine 2-epimerase, EC 5.1.3.14
   UDP-N-acetyl-alpha-D-glucosamine(2-) <=> UDP-N-acetyl-D-mannosamine  (cytoplasm)

4. beta-1,4-N-acetylmannosaminyltransferase, EC 2.4.1.187
   UDP-N-acetyl-D-mannosamine + Undecaprenyl diphospho N-acetyl-glucosamine <=> N-Acetyl-beta-D-mannosaminyl-1,4-N-acetyl-D- glucosaminyldiphosphoundecaprenol + H+ + UDP  (cytoplasm)

5. UDP-N-Acetylglucosamine 4-Epimerase, EC 5.1.3.7
   UDP-N-acetyl-alpha-D-glucosamine(2-) <=> UDP-N-acetyl-D-galactosamine(2-)  (cytoplasm)
   Genes: B807_RS01885

6. UDP-N-acetylglucosamine 1-carboxyvinyltransferase (EC 2.5.1.7)
   Phosphoenolpyruvate + UDP-N-acetyl-alpha-D-glucosamine(2-) <=> phosphate + UDP-N-acetyl-3-O-(1-carboxyvinyl)-D-glucosamine  (cytoplasm)
   Genes: B807_RS01475 or B807_RS05615

7. UDPgalactopyranose mutase, EC 5.4.99.9
   UDP-D-galactose(2-) => UDP-D-galacto-1,4-furanose  (cytoplasm)
   Genes: B807_RS03790

Genes: B807_RS03450, B807_RS01885, B807_RS01475, B807_RS05615, B807_RS05650, B807_RS03790